FoxO signaling pathway - Aphis gossypii (cotton aphid)
KEGG pathway ags04068
Organism: Aphis gossypii (cotton aphid) (Eukaryotes > Animals > Insects > other Insecta)
Projected from a reference pathway through KEGG orthologs, so not all of it need apply to this organism.
Class: Environmental Information Processing > Signal transduction

[Interactions and regulation (reference wiring, genes placed by orthology)]
  ADP activates 114125453 [STK11].
  114125453 [STK11] activates AMPKalpha/alc and foxo by phosphorylation.
  AMPKalpha/alc activates foxo by phosphorylation.
  AMP activates 114125453 [STK11].
  bsk activates foxo by phosphorylation.
  nmo inhibits foxo by phosphorylation.
  homer indirectly activates Pi3K92E/114129704 [PIK3R1_2_3].
  Pi3K92E/114129704 [PIK3R1_2_3] activates Phosphatidylinositol-3,4,5-trisphosphate.
  Phosphatidylinositol-3,4,5-trisphosphate activates Pdk1.
  Pdk1 activates Akt and 114120298 [SGK3] by phosphorylation.
  114120298 [SGK3] inhibits foxo by phosphorylation.
  Akt inhibits foxo by phosphorylation.
  114131651 [IRS1] activates Pi3K92E/114129704 [PIK3R1_2_3].
  Pten inhibits Phosphatidylinositol-3,4,5-trisphosphate by dephosphorylation.
  114125078 [P38] activates foxo by phosphorylation.
  114127444 [CDK2] inhibits foxo by phosphorylation.
  Art1 activates foxo by methylation.
  Usp7 inhibits foxo.
  foxo induces expression of CycB/CycB3, 114124236 [CCND2]/114125104 [CCND2], 114127596 [CDKN1B], SAK/114127137 [PLK1]/114131580 [PLK1], BNIP3, Atg12, 114133115 [GABARAP], 114121294 [katE], Sod2, tefu, 114121272 [pckA] and 114122976 [FBXO25_32].
  Egfr activates drk.
  drk activates 114123880 [SOS].
  114123880 [SOS] activates Ras85D.
  Ras85D activates 114130019 [BRAF].
  114130019 [BRAF] activates Dsor1 by phosphorylation.
  Dsor1 activates rl by phosphorylation.
  rl inhibits foxo by phosphorylation.

[Genes]
  babo (114125547): TGF-beta receptor type-1 isoform X1 [K04674; EC 2.7.11.30]
  Med (114127172): mothers against decapentaplegic homolog 4 isoform X1 [K04501]
  114125453: serine/threonine-protein kinase STK11-like [K07298; EC 2.7.11.1]
  AMPKalpha (114126494): 5'-AMP-activated protein kinase catalytic subunit alpha-2 [K07198; EC 2.7.11.31]
  alc (114119146): 5'-AMP-activated protein kinase subunit beta-1 [K07199]
  nmo (114125662): serine/threonine-protein kinase NLK [K04468; EC 2.7.11.24]
  Skp2 (114121749): S-phase kinase-associated protein 2 [K03875]
  114132537: E3 ubiquitin-protein ligase Mdm2-like [K06643; EC 2.3.2.27]
  114120908: histone acetyltransferase p300-like [K04498; EC 2.3.1.48]
  Sirt1 (114128361): NAD-dependent protein deacetylase sirtuin-1 isoform X1 [K11411; EC 2.3.1.286]
  Usp7 (114121230): ubiquitin carboxyl-terminal hydrolase 7 [K11838; EC 3.4.19.12]
  bsk (114128352): stress-activated protein kinase JNK isoform X2 [K04440; EC 2.7.11.24]
  114120744: LIRP [K04526]
  114127532: bombyxin C-1-like [K04526]
  114131651: insulin receptor substrate 1-like isoform X1 [K16172]
  Pi3K92E (114130020): phosphatidylinositol 4,5-bisphosphate 3-kinase catalytic subunit delta isoform [K00922; EC 2.7.1.153]
  114129704: phosphatidylinositol 3-kinase regulatory subunit gamma-like [K02649]
  Pdk1 (114125591): 3-phosphoinositide-dependent protein kinase 1 isoform X1 [K06276; EC 2.7.11.1]
  Pten (114128348): phosphatidylinositol 3,4,5-trisphosphate 3-phosphatase and dual-specificity protein phosphatase PTEN isoform X1 [K01110; EC 3.1.3.16, 3.1.3.48, 3.1.3.67]
  Akt (114129076): RAC serine/threonine-protein kinase [K04456; EC 2.7.11.1]
  114120298: serine/threonine-protein kinase Sgk2-like [K13304; EC 2.7.11.1]
  foxo (114129032): forkhead box protein O [K09408]
  homer (114121876): homer protein homolog 1 [K15010]
  Egfr (114127776): epidermal growth factor receptor isoform X1 [K04361; EC 2.7.10.1]
  drk (114130740): growth factor receptor-bound protein 2 [K04364]
  114123880: protein son of sevenless-like [K03099]
  Ras85D (114121282): GTPase HRas [K07827]
  114130019: raf homolog serine/threonine-protein kinase Raf [K04365; EC 2.7.11.1]
  Dsor1 (114126955): dual specificity mitogen-activated protein kinase kinase dSOR1 [K04368; EC 2.7.12.2]
  rl (114126775): mitogen-activated protein kinase 1 [K04371; EC 2.7.11.24]
  114125078: mitogen-activated protein kinase p38b-like isoform X1 [K04441; EC 2.7.11.24]
  114127444: cyclin-dependent kinase 2-like [K02206; EC 2.7.11.22]
  Art1 (114121184): protein arginine N-methyltransferase 1 [K11434; EC 2.1.1.319]
  126548961: fork head domain transcription factor slp1-like [K09385]
  CycB (114127364): G2/mitotic-specific cyclin-B [K21770]
  CycB3 (114121266): G2/mitotic-specific cyclin-B3 [K21771]
  114124236: G1/S-specific cyclin-D2-like [K10151]
  114125104: G1/S-specific cyclin-D2-like [K10151]
  114127596: cyclin-dependent kinase inhibitor 1B-like [K06624]
  114127137: serine/threonine-protein kinase PLK1-like [K06631; EC 2.7.11.21]
  114131580: serine/threonine-protein kinase polo-like [K06631; EC 2.7.11.21]
  SAK (114122059): serine/threonine-protein kinase PLK4 [K08863; EC 2.7.11.21]
  BNIP3 (114123422): BCL2/adenovirus E1B 19 kDa protein-interacting protein 3 [K15464]
  Atg12 (114129033): ubiquitin-like protein ATG12 [K08336]
  114133115: gamma-aminobutyric acid receptor-associated protein [K08341]
  114121294: catalase [K03781; EC 1.11.1.6]
  Sod2 (114125784): superoxide dismutase [Mn], mitochondrial [K04564; EC 1.15.1.1]
  tefu (114119972): serine-protein kinase ATM [K04728; EC 2.7.11.1]
  114121272: phosphoenolpyruvate carboxykinase [GTP]-like [K01596; EC 4.1.1.32]
  114122976: F-box only protein 25 [K10305]
